Organism: Beijerinckia indica subsp. indica ATCC 9039. Proteins placed by automatic annotation (unreviewed entries).

Sub-pathway: D-glyceraldehyde 3-phosphate and glycerone phosphate from D-glucose
Step 4 of 4: fructose-bisphosphate aldolase (EC 4.1.2.13). Genes: Bind_3466 (B2IFC3)
  beta-D-fructose 1,6-bisphosphate = D-glyceraldehyde 3-phosphate + dihydroxyacetone phosphate [RHEA:14729]

Sub-pathway: D-glyceraldehyde 3-phosphate from glycerone phosphate
Step 1 of 1: triose-phosphate isomerase (EC 5.3.1.1). Genes: tpiA (Bind_1450, B2IKQ0)
  D-glyceraldehyde 3-phosphate = dihydroxyacetone phosphate [RHEA:18585]

Sub-pathway: pyruvate from D-glyceraldehyde 3-phosphate
Step 2 of 5: phosphoglycerate kinase (EC 2.7.2.3). Genes: pgk (Bind_3467, B2IFC4)
  (2R)-3-phosphoglycerate + ATP = (2R)-3-phospho-glyceroyl phosphate + ADP [RHEA:14801]
Step 5 of 5: pyruvate kinase (EC 2.7.1.40). Genes: Bind_1864 (B2IDQ2), Bind_0630 (B2IFR9), Bind_2858 (B2IKE7)
  pyruvate + ATP = phosphoenolpyruvate + ADP + H(+) [RHEA:18157]

Pathway: glycolysis (carbohydrate degradation) in Beijerinckia indica subsp. indica ATCC 9039.
